L-asparagine biosynthesis in Pseudoflavonifractor capillosus ATCC 29799

Class: Amino-acid biosynthesis. Proteins placed by automatic annotation (unreviewed entries).

Sub-pathway: L-asparagine from L-aspartate (ammonia route)
Step 1 of 1: aspartate--ammonia ligase (EC 6.3.1.1). Genes: asnA (BACCAP_00054, A6NPE0)
  L-aspartate + NH4(+) + ATP = L-asparagine + AMP + diphosphate + H(+) [RHEA:11372]
